Pathway: Oxidative phosphorylation - Streptococcus tangpeifui
KEGG pathway stag00190
Organism: Streptococcus tangpeifui (Prokaryotes > Bacteria > Bacilli > Streptococcus)
Genes are placed on KEGG's reference pathway by orthology. The organism may not use every step.
Only part of this genome's gene assignments is listed here.
Class: Metabolism > Energy metabolism

## Genes
atpB (ACFSN5_06220): F-type H+-transporting ATPase subunit a [K02108]
atpF (ACFSN5_06215): F-type H+-transporting ATPase subunit b [K02109]
atpA (ACFSN5_06205): F-type H+/Na+-transporting ATPase subunit alpha [K02111; EC 7.1.2.2, 7.2.2.1]
atpD (ACFSN5_06195): F-type H+/Na+-transporting ATPase subunit beta [K02112; EC 7.1.2.2, 7.2.2.1]
ACFSN5_06190: F0F1 ATP synthase subunit epsilon [K02114]

## Modules complete in this genome
F-type ATPase, prokaryotes and chloroplasts (M00157)
